DUMP biosynthesis in Limnovirga soli

Class: Pyrimidine metabolism. Proteins placed by automatic annotation (unreviewed entries).

Sub-pathway: dUMP from dCTP (dUTP route)
Step 2 of 2: dUTP diphosphatase (EC 3.6.1.23). Genes: dut (GD597_11435, A0A8J8JTL5)
  dUTP + H2O = dUMP + diphosphate + H(+) [RHEA:10248]
